A KEGG organism pathway
Organism: Kitasatospora aureofaciens (Prokaryotes > Bacteria > Actinomycetota > Kitasatospora)
The steps and any description are KEGG's general ones. This genome's genes are matched to them by orthology.

## Reaction sequence 1 (genes listed for only part of it)
(1) L-Glutamate => 4-Aminobutanoate. Reaction R00261. No gene is listed for this step.
(2) 4-Aminobutanoate <=> Succinate semialdehyde. 4-Aminobutanoate + 2-Oxoglutarate <=> Succinate semialdehyde + L-Glutamate (R01648, EC 2.6.1.19). Catalysed by 4-aminobutyrate aminotransferase / (S)-3-amino-2-methylpropionate transaminase / 5-aminovalerate transaminase: B6264_16655.
(3) Succinate semialdehyde => Succinate. Succinate semialdehyde + NAD+ + H2O <=> Succinate + NADH + H+ (R00713, EC 1.2.1.16). Catalysed by succinate-semialdehyde dehydrogenase / glutarate-semialdehyde dehydrogenase: gabD2 (B6264_14660), B6264_23510. Alternatively: Succinate semialdehyde + NADP+ + H2O <=> Succinate + NADPH + H+ (R00714, EC 1.2.1.16, 1.2.1.79). Catalysed by succinate-semialdehyde dehydrogenase / glutarate-semialdehyde dehydrogenase: gabD2, B6264_23510.

## Further reactions
* L-Glutamate <=> Ammonia + 2-Oxoglutarate. L-Glutamate + NAD+ + H2O <=> 2-Oxoglutarate + Ammonia + NADH + H+ (R00243, EC 1.4.1.2). Catalysed by glutamate dehydrogenase: B6264_15590.
* L-Glutamate <=> Ammonia + 2-Oxoglutarate. L-Glutamate + NADP+ + H2O <=> 2-Oxoglutarate + Ammonia + NADPH + H+ (R00248, EC 1.4.1.13, 1.4.1.4). Catalysed by glutamate dehydrogenase (NADP+): B6264_00740; glutamate synthase (NADPH) large chain: B6264_19530; glutamate synthase (NADPH) small chain: gltD (B6264_19535).
* L-Glutamine + 2-Oxoglutarate => L-Glutamate. 2 L-Glutamate + NADP+ <=> L-Glutamine + 2-Oxoglutarate + NADPH + H+ (R00114, EC 1.4.1.13). Catalysed by glutamate synthase (NADPH) large chain: B6264_19530; glutamate synthase (NADPH) small chain: gltD.
* L-Glutamate => L-Glutamine. ATP + L-Glutamate + Ammonia <=> ADP + Orthophosphate + L-Glutamine (R00253, EC 6.3.1.2). Catalysed by glutamine synthetase: B6264_25110, B6264_21275, B6264_03975, B6264_04145, B6264_18610, B6264_18715.
* L-Glutamine => Ammonia + L-Glutamate. L-Glutamine + H2O <=> L-Glutamate + Ammonia (R00256, EC 3.5.1.2, 6.3.5.5). Catalysed by glutaminase: B6264_28060; carbamoyl-phosphate synthase large subunit: carB (B6264_21910); carbamoyl-phosphate synthase small subunit: B6264_21905; phosphoribosylformylglycinamidine synthase subunit PurQ / glutaminase: B6264_11845.
* L-Glutamine => Carbamoyl phosphate. 2 ATP + L-Glutamine + HCO3- + H2O <=> 2 ADP + Orthophosphate + L-Glutamate + Carbamoyl phosphate (R00575, EC 6.3.5.5). Catalysed by carbamoyl-phosphate synthase large subunit: carB; carbamoyl-phosphate synthase small subunit: B6264_21905.
* L-Glutamine => D-Glucosamine 6-phosphate. L-Glutamine + D-Fructose 6-phosphate <=> L-Glutamate + D-Glucosamine 6-phosphate (R00768, EC 2.6.1.16). Catalysed by glutamine---fructose-6-phosphate transaminase (isomerizing): B6264_07355, B6264_28055, B6264_14525.
* L-Glutamine => 5-Phosphoribosylamine. 5-Phosphoribosylamine + Diphosphate + L-Glutamate <=> L-Glutamine + 5-Phospho-alpha-D-ribose 1-diphosphate + H2O (R01072, EC 2.4.2.14). Catalysed by amidophosphoribosyltransferase: B6264_10570.
* (S)-1-Pyrroline-5-carboxylate <=> L-Glutamate. (S)-1-Pyrroline-5-carboxylate + NAD+ + 2 H2O <=> L-Glutamate + NADH + H+ (R00707, EC 1.2.1.88). Catalysed by 1-pyrroline-5-carboxylate dehydrogenase: B6264_04340, B6264_15585.
* (S)-1-Pyrroline-5-carboxylate <=> L-Glutamate. (S)-1-Pyrroline-5-carboxylate + NADP+ + 2 H2O <=> L-Glutamate + NADPH + H+ (R00708, EC 1.2.1.88). Catalysed by 1-pyrroline-5-carboxylate dehydrogenase: B6264_04340, B6264_15585.
* L-Alanine <=> Pyruvate. L-Alanine + 2-Oxoglutarate <=> Pyruvate + L-Glutamate (R00258, EC 2.6.1.2). Catalysed by alanine-synthesizing transaminase: B6264_08245, B6264_20295.
* Pyruvate => L-Alanine. L-Alanine + NAD+ + H2O <=> Pyruvate + Ammonia + NADH + H+ (R00396, EC 1.4.1.1). Catalysed by alanine dehydrogenase: B6264_03580.
* L-Aspartate <=> Oxaloacetate. L-Aspartate + 2-Oxoglutarate <=> Oxaloacetate + L-Glutamate (R00355, EC 2.6.1.1). Catalysed by aspartate aminotransferase: B6264_14090.
* L-Aspartate => Oxaloacetate. L-Aspartate + H2O + Oxygen <=> Oxaloacetate + Ammonia + Hydrogen peroxide (R00357, EC 1.4.3.16). Catalysed by L-aspartate oxidase: B6264_13475.
* L-Aspartate <=> L-Asparagine. ATP + L-Aspartate + L-Glutamine + H2O <=> AMP + Diphosphate + L-Asparagine + L-Glutamate (R00578, EC 6.3.5.4). Catalysed by asparagine synthase (glutamine-hydrolysing): B6264_03075, B6264_28045, B6264_18505, B6264_25310.
* L-Aspartate => N6-(1,2-Dicarboxyethyl)-AMP. GTP + IMP + L-Aspartate <=> GDP + Orthophosphate + N6-(1,2-Dicarboxyethyl)-AMP (R01135, EC 6.3.4.4). Catalysed by adenylosuccinate synthase: B6264_10580.
* N6-(1,2-Dicarboxyethyl)-AMP => Fumarate. N6-(1,2-Dicarboxyethyl)-AMP <=> Fumarate + AMP (R01083, EC 4.3.2.2). Catalysed by adenylosuccinate lyase: B6264_27405.
* L-Aspartate => N-Carbamoyl-L-aspartate. Carbamoyl phosphate + L-Aspartate <=> Orthophosphate + N-Carbamoyl-L-aspartate (R01397, EC 2.1.3.2). Catalysed by aspartate carbamoyltransferase catalytic subunit: B6264_21890.
* L-Aspartate => N-(L-Arginino)succinate. ATP + L-Citrulline + L-Aspartate <=> AMP + Diphosphate + N-(L-Arginino)succinate (R01954, EC 6.3.4.5). Catalysed by argininosuccinate synthase: B6264_29325.
* N-(L-Arginino)succinate => Fumarate. N-(L-Arginino)succinate <=> Fumarate + L-Arginine (R01086, EC 4.3.2.1). Catalysed by argininosuccinate lyase: B6264_21445.

Name of this pathway: Alanine, aspartate and glutamate metabolism - Kitasatospora aureofaciens
KEGG pathway kau00250
Class: Metabolism > Amino acid metabolism
